Organism: Actinophytocola oryzae. Proteins placed by automatic annotation (unreviewed entries).

Member: phosphoenolpyruvate guanylyltransferase (EC 2.7.7.105). Genes: fbiD (CLV71_125160, A0A4R7UT74)
  phosphoenolpyruvate + GTP + H(+) = enolpyruvoyl-2-diphospho-5'-guanosine + diphosphate [RHEA:30519]

Pathway: coenzyme F420 biosynthesis (cofactor biosynthesis) in Actinophytocola oryzae.
